Pentose phosphate pathway in Caldilinea aerophila DSM 14535 = NBRC 104270

Class: Carbohydrate degradation. Proteins placed by automatic annotation (unreviewed entries).

Sub-pathway: D-ribose 5-phosphate from D-ribulose 5-phosphate (non-oxidative stage)
Step 1 of 1: ribose-5-phosphate isomerase (EC 5.3.1.6). Genes: rpiA (CLDAP_04920, I0HZU4)
  aldehydo-D-ribose 5-phosphate = D-ribulose 5-phosphate [RHEA:14657]

Sub-pathway: D-glyceraldehyde 3-phosphate and beta-D-fructose 6-phosphate from D-ribose 5-phosphate and D-xylulose 5-phosphate (non-oxidative stage)
Step 2 of 3: transaldolase (EC 2.2.1.2). Genes: tal (CLDAP_03770, I0HZH9)
  D-sedoheptulose 7-phosphate + D-glyceraldehyde 3-phosphate = D-erythrose 4-phosphate + beta-D-fructose 6-phosphate [RHEA:17053]

Sub-pathway: D-ribulose 5-phosphate from D-glucose 6-phosphate (oxidative stage)
Step 1 of 3: glucose-6-phosphate dehydrogenase (NADP(+)) (EC 1.1.1.49); glucose-6-phosphate dehydrogenase [NAD(P)(+)] (EC 1.1.1.363). Genes: zwf (CLDAP_30120, I0I714)
  D-glucose 6-phosphate + NADP(+) = 6-phospho-D-glucono-1,5-lactone + NADPH + H(+) [RHEA:15841]
Step 2 of 3: 6-phosphogluconolactonase (EC 3.1.1.31). Genes: pgl (CLDAP_30110, I0I713)
  6-phospho-D-glucono-1,5-lactone + H2O = 6-phospho-D-gluconate + H(+) [RHEA:12556]
Step 3 of 3: phosphogluconate dehydrogenase (NADP(+)-dependent, decarboxylating) (EC 1.1.1.44). Genes: gnd (CLDAP_15310, I0I2T3)
  6-phospho-D-gluconate + NADP(+) = D-ribulose 5-phosphate + CO2 + NADPH [RHEA:10116]
